One subsystem of EMBL GEMs Carboxydothermus pertinax Ug1, a genome-scale metabolic model of Carboxydothermus pertinax Ug1: 11 reactions and 4 genes.
The model file names no subsystems; reactions are grouped by the subsystem or pathway that their identifiers have in BiGG, VMH, KEGG or MetaCyc, so a group may be only a fragment of its pathway.

reaction | equation | compartment | EC | gene rule | PMID
Murein D,D-carboxypeptidase (murein5p3p) (periplasm) | H2O + Two linked disacharide pentapeptide and tripeptide murein units (uncrosslinked, middle of chain) -> D-Alanine + Two linked disacharide tetrapeptide and tripeptide murein units (uncrosslinked, middle of chain) | periplasm | 3.4.16.4 | WP_075859544.1 | -
Murein polymerizing transglycosylase | 2 Undecaprenyl-diphospho-N-acetylmuramoyl-(N-acetylglucosamine)-L-ala-D-glu-meso-2,6-diaminopimeloyl-D-ala-D-ala [cytosol] -> 2 H+ [cytosol] + 2 Undecaprenyl diphosphate [cytosol] + Two linked disacharide pentapeptide murein units (uncrosslinked, middle of chain) [periplasm] | several | - | WP_075858223.1 or WP_075859152.1 | -
Murein crosslinking transpeptidase 1A:(A2pm->D-ala) (periplasm) | Two linked disacharide pentapeptide murein units (uncrosslinked, middle of chain) -> D-Alanine + Two disacharide linked murein units, pentapeptide crosslinked tetrapeptide (A2pm->D-ala) (middle of chain) | periplasm | - | WP_077177098.1 | -
Murein D,D-carboxypeptidase (murein5px4p) (periplasm) | H2O + Two disacharide linked murein units, pentapeptide crosslinked tetrapeptide (A2pm->D-ala) (middle of chain) -> D-Alanine + Two disacharide linked murein units, tetrapeptide corsslinked tetrapeptide (A2pm->D-ala) (middle of chain) | periplasm | 3.4.16.4 | WP_075859544.1 | -
Murein crosslinking transpeptidase 1B:(A2pm->A2pm) (periplasm) | Two linked disacharide pentapeptide murein units (uncrosslinked, middle of chain) -> D-Alanyl-D-alanine + Two disacharide linked murein units, pentapeptide corsslinked tripeptide (A2pm->A2pm) (middle of chain) | periplasm | - | WP_077177098.1 | -
Murein L,D-carboxypeptidase (murein5px3p) (periplasm) | H2O + Two disacharide linked murein units, pentapeptide corsslinked tripeptide (A2pm->A2pm) (middle of chain) -> D-Alanyl-D-alanine + Two disacharide linked murein units, tripeptide crosslinked tripeptide (A2pm->A2pm) (middle of chain) | periplasm | 3.4.17.13 | - | -
Murein D,D-carboxypeptidase (murein5p5p) (periplasm) | H2O + Two linked disacharide pentapeptide murein units (uncrosslinked, middle of chain) -> D-Alanine + Two linked disacharide pentapeptide and tetrapeptide murein units (uncrosslinked, middle of chain) | periplasm | 3.4.16.4 | WP_075859544.1 | -
Murein D,D-carboxypeptidase (murein5p4p) (periplasm) | H2O + Two linked disacharide pentapeptide and tetrapeptide murein units (uncrosslinked, middle of chain) -> D-Alanine + Two linked disacharide tetrapeptide murein units (uncrosslinked, middle of chain) | periplasm | 3.4.16.4 | WP_075859544.1 | -
Murein polymerizing transglycosylase 2 (three linked units) | Undecaprenyl-diphospho-N-acetylmuramoyl-(N-acetylglucosamine)-L-ala-D-glu-meso-2,6-diaminopimeloyl-D-ala-D-ala [cytosol] + Two linked disacharide pentapeptide murein units (uncrosslinked, middle of chain) [periplasm] -> H+ [cytosol] + Undecaprenyl diphosphate [cytosol] + Three linked disacharide pentapeptide murein units (uncrosslinked, middle of chain) [periplasm] | several | - | - | -
Murein crosslinking transpeptidase 1A:(A2pm->D-ala) (periplasm) | Three linked disacharide pentapeptide murein units (uncrosslinked, middle of chain) -> 2 D-Alanine + Three disacharide linked murein units (pentapeptide crosslinked tetrapeptide (A2pm->D-ala) tetrapeptide corsslinked tetrapeptide (A2pm->D-ala)) (middle of chain) | periplasm | - | WP_077177098.1 | -
Murein D,D-carboxypeptidase (murein5px4px4p) (periplasm) | H2O + Three disacharide linked murein units (pentapeptide crosslinked tetrapeptide (A2pm->D-ala) tetrapeptide corsslinked tetrapeptide (A2pm->D-ala)) (middle of chain) -> D-Alanine + Three disacharide linked murein units (tetrapeptide crosslinked tetrapeptide (A2pm->D-ala) & tetrapeptide corsslinked tetrapeptide (A2pm->D-ala)) (middle of chain) | periplasm | 3.4.16.4 | WP_075859544.1 | -

Genes: WP_077177098.1, WP_075859544.1, WP_075858223.1, WP_075859152.1

Subsystem: Murein Biosynthesis